# Zpz_sc00885.1.g00010.1.sm.mkhc targets (part 2 of 3)

Organism: Zoysia pacifica
Source: PlantRegMap

Genes with the motif in their promoter, continued:
Zpz_sc01886.1.g00020.1.am.mk, Zpz_sc00532.1.g00300.1.am.mkhc, Zpz_sc00939.1.g00260.1.am.mk, Zpz_sc03343.1.g00020.1.am.mk, Zpz_sc01382.1.g00130.1.es.mkhc, Zpz_sc02736.1.g00030.1.sm.mk, Zpz_sc00620.1.g00250.1.am.mk, Zpz_sc04750.1.g00010.1.am.mk, Zpz_sc00137.1.g00340.1.sm.mk, Zpz_sc01857.1.g00070.1.am.mk, Zpz_sc02971.1.g00030.1.am.mk, Zpz_sc01067.1.g00210.1.am.mk, Zpz_sc00272.1.g00020.1.am.mk, Zpz_sc01917.1.g00040.1.am.mk, Zpz_sc00255.1.g00020.1.am.mk, Zpz_sc00179.1.g00210.1.am.mk, Zpz_sc01067.1.g00040.1.sm.mk, Zpz_sc01010.1.g00040.1.am.mkhc, Zpz_sc00976.1.g00040.1.sm.mkhc, Zpz_sc00209.1.g00330.1.sm.mkhc, Zpz_sc00009.1.g00210.1.am.mk, Zpz_sc02614.1.g00050.1.sm.mkhc, Zpz_sc04357.1.g00040.1.am.mk, Zpz_sc01660.1.g00080.1.sm.mkhc, Zpz_sc07071.1.g00010.1.am.mk,
Zpz_sc01617.1.g00030.1.am.mk, Zpz_sc00309.1.g00090.1.am.mk, Zpz_sc00752.1.g00020.1.sm.mk, Zpz_sc00371.1.g00330.1.am.mkhc, Zpz_sc01183.1.g00040.1.am.mk, Zpz_sc02122.1.g00070.1.sm.mk, Zpz_sc00578.1.g00190.1.sm.mk, Zpz_sc01393.1.g00050.1.am.mk, Zpz_sc03694.1.g00030.1.sm.mkhc, Zpz_sc00651.1.g00020.1.sm.mk, Zpz_sc00126.1.g00230.1.sm.mk, Zpz_sc04853.1.g00020.1.am.mk, Zpz_sc02031.1.g00010.1.am.mk, Zpz_sc02491.1.g00020.1.sm.mk, Zpz_sc01430.1.g00050.1.am.mk, Zpz_sc00003.1.g01980.1.sm.mkhc, Zpz_sc03390.1.g00020.1.am.mk, Zpz_sc01781.1.g00060.1.am.mk, Zpz_sc00063.1.g00280.1.sm.mkhc, Zpz_sc02833.1.g00010.1.am.mk, Zpz_sc03552.1.g00030.1.am.mk, Zpz_sc03402.1.g00100.1.am.mk, Zpz_sc01557.1.g00050.1.sm.mk, Zpz_sc00941.1.g00050.1.sm.mkhc, Zpz_sc01417.1.g00070.1.sm.mkhc,
Zpz_sc01417.1.g00200.1.sm.mkhc, Zpz_sc00726.1.g00020.1.sm.mk, Zpz_sc00093.1.g00060.1.sm.mk, Zpz_sc00007.1.g00550.1.am.mk, Zpz_sc01561.1.g00040.1.sm.mk, Zpz_sc01025.1.g00120.1.am.mk, Zpz_sc02110.1.g00160.1.sm.mkhc, Zpz_sc00304.1.g00030.1.am.mk, Zpz_sc00200.1.g00010.1.sm.mkhc, Zpz_sc00661.1.g00390.1.sm.mkhc, Zpz_sc00174.1.g00520.1.sm.mkhc, Zpz_sc02389.1.g00080.1.am.mk, Zpz_sc07016.1.g00010.1.am.mk, Zpz_sc01707.1.g00200.1.am.mk, Zpz_sc00092.1.g00300.1.sm.mkhc, Zpz_sc06842.1.g00010.1.am.mk, Zpz_sc00292.1.g00280.1.am.mkhc, Zpz_sc01332.1.g00110.1.am.mk, Zpz_sc00176.1.g00160.1.am.mkhc, Zpz_sc00011.1.g00880.1.am.mk, Zpz_sc00123.1.g00140.1.sm.mk, Zpz_sc00377.1.g00340.1.es.mkhc, Zpz_sc02176.1.g00080.1.am.mk, Zpz_sc02558.1.g00040.1.sm.mkhc, Zpz_sc00973.1.g00010.1.sm.mkhc,
Zpz_sc03857.1.g00020.1.am.mk, Zpz_sc00716.1.g00130.1.am.mk, Zpz_sc00361.1.g00280.1.am.mk, Zpz_sc01334.1.g00160.1.am.mk, Zpz_sc07960.1.g00010.1.am.mk, Zpz_sc00160.1.g00250.1.sm.mkhc, Zpz_sc04017.1.g00050.1.sm.mk, Zpz_sc01686.1.g00070.1.sm.mk, Zpz_sc01517.1.g00100.1.am.mk, Zpz_sc00166.1.g00340.1.am.mk, Zpz_sc01066.1.g00180.1.am.mk, Zpz_sc01213.1.g00060.1.am.mk, Zpz_sc01166.1.g00090.1.sm.mk, Zpz_sc00261.1.g00480.1.sm.mk, Zpz_sc00856.1.g00290.1.sm.mk, Zpz_sc00005.1.g00060.1.am.mk, Zpz_sc00389.1.g00230.1.sm.mkhc, Zpz_sc00908.1.g00130.1.am.mk, Zpz_sc01175.1.g00060.1.am.mk, Zpz_sc01550.1.g00070.1.sm.mkhc, Zpz_sc02123.1.g00030.1.am.mk, Zpz_sc01173.1.g00010.1.am.mk, Zpz_sc00499.1.g00250.1.am.mkhc, Zpz_sc00289.1.g00250.1.am.mk, Zpz_sc04960.1.g00010.1.sm.mk,
Zpz_sc01346.1.g00060.1.am.mkhc, Zpz_sc01218.1.g00230.1.sm.mk, Zpz_sc02321.1.g00020.1.sm.mkhc, Zpz_sc00423.1.g00240.1.sm.mk, Zpz_sc00797.1.g00190.1.am.mk, Zpz_sc02066.1.g00020.1.am.mk, Zpz_sc00035.1.g00490.1.am.mk, Zpz_sc00493.1.g00130.1.am.mk, Zpz_sc00435.1.g00400.1.sm.mkhc, Zpz_sc00943.1.g00130.1.am.mk, Zpz_sc01402.1.g00200.1.sm.mk, Zpz_sc02358.1.g00030.1.sm.mk, Zpz_sc01417.1.g00170.1.am.mk, Zpz_sc04475.1.g00060.1.am.mk, Zpz_sc02271.1.g00060.1.am.mk, Zpz_sc01349.1.g00050.1.am.mk, Zpz_sc01366.1.g00010.1.am.mk, Zpz_sc00337.1.g00220.1.sm.mkhc, Zpz_sc00638.1.g00180.1.am.mk, Zpz_sc03534.1.g00020.1.am.mk, Zpz_sc01884.1.g00130.1.sm.mk, Zpz_sc00081.1.g00120.1.am.mk, Zpz_sc02631.1.g00020.1.am.mk, Zpz_sc01063.1.g00030.1.am.mk, Zpz_sc00618.1.g00040.1.sm.mk,
Zpz_sc01194.1.g00190.1.am.mk, Zpz_sc02306.1.g00020.1.am.mk, Zpz_sc00004.1.g00440.1.am.mk, Zpz_sc02630.1.g00010.1.sm.mkhc, Zpz_sc00018.1.g00750.1.am.mk, Zpz_sc02271.1.g00020.1.sm.mk, Zpz_sc00700.1.g00130.1.am.mk, Zpz_sc00048.1.g00490.1.am.mk, Zpz_sc01500.1.g00060.1.am.mkhc, Zpz_sc02254.1.g00080.1.am.mkhc, Zpz_sc00232.1.g00040.1.sm.mk, Zpz_sc04155.1.g00020.1.am.mk, Zpz_sc00002.1.g00590.1.sm.mk, Zpz_sc00102.1.g00110.1.am.mk, Zpz_sc00227.1.g00340.1.am.mk, Zpz_sc00016.1.g01550.1.am.mk, Zpz_sc00275.1.g00070.1.am.mk, Zpz_sc01878.1.g00050.1.sm.mk, Zpz_sc00004.1.g01090.1.sm.mk, Zpz_sc02356.1.g00020.1.am.mk, Zpz_sc00036.1.g01030.1.am.mk, Zpz_sc01248.1.g00120.1.sm.mk, Zpz_sc00245.1.g00020.1.am.mk, Zpz_sc00735.1.g00200.1.am.mk, Zpz_sc00388.1.g00190.1.sm.mk,
Zpz_sc01456.1.g00030.1.am.mk, Zpz_sc04329.1.g00040.1.am.mkhc, Zpz_sc00135.1.g00290.1.am.mk, Zpz_sc01763.1.g00100.1.am.mk, Zpz_sc05284.1.g00020.1.am.mk, Zpz_sc00894.1.g00130.1.am.mk, Zpz_sc01724.1.g00070.1.am.mk, Zpz_sc00267.1.g00060.1.am.mk, Zpz_sc00269.1.g00040.1.am.mkhc, Zpz_sc03965.1.g00040.1.es.mkhc, Zpz_sc00716.1.g00040.1.sm.mk, Zpz_sc02629.1.g00070.1.sm.mkhc, Zpz_sc04343.1.g00040.1.am.mk, Zpz_sc04357.1.g00050.1.am.mk, Zpz_sc00850.1.g00050.1.am.mk, Zpz_sc05125.1.g00010.1.am.mk, Zpz_sc00762.1.g00010.1.sm.mkhc, Zpz_sc03853.1.g00040.1.am.mk, Zpz_sc04996.1.g00040.1.am.mk, Zpz_sc03091.1.g00040.1.am.mk, Zpz_sc01606.1.g00080.1.am.mk, Zpz_sc02263.1.g00050.1.am.mk, Zpz_sc00004.1.g01160.1.am.mk, Zpz_sc00047.1.g00210.1.am.mk, Zpz_sc00053.1.g00330.1.am.mk,
Zpz_sc00387.1.g00080.1.am.mk, Zpz_sc00371.1.g00230.1.sm.mkhc, Zpz_sc00877.1.g00050.1.am.mk, Zpz_sc00896.1.g00020.1.am.mk, Zpz_sc00141.1.g00230.1.am.mk, Zpz_sc03669.1.g00010.1.sm.mkhc, Zpz_sc00002.1.g01280.1.am.mk, Zpz_sc04217.1.g00020.1.am.mk, Zpz_sc03625.1.g00030.1.am.mk, Zpz_sc00172.1.g00440.1.am.mk, Zpz_sc02857.1.g00060.1.am.mk, Zpz_sc00419.1.g00300.1.am.mk, Zpz_sc02658.1.g00050.1.am.mk, Zpz_sc02253.1.g00090.1.am.mk, Zpz_sc02097.1.g00060.1.sm.mk, Zpz_sc02127.1.g00080.1.am.mkhc, Zpz_sc00187.1.g00390.1.sm.mkhc, Zpz_sc00644.1.g00350.1.am.mk, Zpz_sc06398.1.g00010.1.am.mk, Zpz_sc02104.1.g00050.1.sm.mkhc, Zpz_sc00046.1.g00660.1.sm.mkhc, Zpz_sc00387.1.g00170.1.sm.mk, Zpz_sc04132.1.g00040.1.am.mk, Zpz_sc00472.1.g00200.1.sm.mkhc, Zpz_sc01496.1.g00080.1.sm.mkhc,
Zpz_sc01539.1.g00210.1.am.mk, Zpz_sc01972.1.g00060.1.am.mk, Zpz_sc00934.1.g00250.1.am.mk, Zpz_sc01266.1.g00270.1.sm.mkhc, Zpz_sc00630.1.g00180.1.am.mk, Zpz_sc00470.1.g00300.1.am.mkhc, Zpz_sc00329.1.g00260.1.am.mk, Zpz_sc00083.1.g00190.1.am.mk, Zpz_sc01022.1.g00170.1.sm.mkhc, Zpz_sc00527.1.g00340.1.sm.mk, Zpz_sc05348.1.g00010.1.am.mk, Zpz_sc01065.1.g00060.1.am.mk, Zpz_sc00510.1.g00230.1.am.mkhc, Zpz_sc03004.1.g00080.1.am.mk, Zpz_sc00569.1.g00180.1.am.mkhc, Zpz_sc01986.1.g00030.1.sm.mkhc, Zpz_sc01789.1.g00010.1.sm.mkhc, Zpz_sc00832.1.g00050.1.am.mk, Zpz_sc00645.1.g00300.1.am.mk, Zpz_sc01381.1.g00210.1.sm.mkhc, Zpz_sc00776.1.g00050.1.am.mk, Zpz_sc01934.1.g00010.1.sm.mk, Zpz_sc00001.1.g01210.1.am.mk, Zpz_sc02327.1.g00040.1.am.mk, Zpz_sc00420.1.g00140.1.am.mk,
Zpz_sc00021.1.g00120.1.am.mk, Zpz_sc02748.1.g00010.1.am.mk, Zpz_sc04389.1.g00010.1.sm.mkhc, Zpz_sc01072.1.g00050.1.am.mk, Zpz_sc00052.1.g00390.1.am.mk, Zpz_sc01358.1.g00070.1.am.mk, Zpz_sc00632.1.g00170.1.am.mk, Zpz_sc00452.1.g00170.1.sm.mkhc, Zpz_sc03583.1.g00040.1.am.mkhc, Zpz_sc00619.1.g00110.1.am.mk, Zpz_sc00845.1.g00010.1.am.mk, Zpz_sc00069.1.g00680.1.sm.mk, Zpz_sc00539.1.g00320.1.am.mk, Zpz_sc01201.1.g00240.1.am.mk, Zpz_sc03249.1.g00030.1.am.mk, Zpz_sc00073.1.g00320.1.sm.mkhc, Zpz_sc01447.1.g00050.1.sm.mkhc, Zpz_sc03120.1.g00030.1.am.mk, Zpz_sc00341.1.g00230.1.am.mk, Zpz_sc00257.1.g00210.1.am.mkhc, Zpz_sc00162.1.g00200.1.am.mk, Zpz_sc00236.1.g00250.1.am.mk, Zpz_sc02770.1.g00010.1.am.mk, Zpz_sc00001.1.g01540.1.am.mkhc, Zpz_sc01716.1.g00010.1.sm.mkhc,
Zpz_sc02992.1.g00010.1.am.mk, Zpz_sc00306.1.g00390.1.sm.mkhc, Zpz_sc00981.1.g00090.1.am.mk, Zpz_sc00609.1.g00020.1.am.mk, Zpz_sc03370.1.g00030.1.am.mk, Zpz_sc00249.1.g00030.1.am.mk, Zpz_sc03130.1.g00020.1.am.mk, Zpz_sc04713.1.g00020.1.am.mk, Zpz_sc01354.1.g00030.1.am.mk, Zpz_sc00419.1.g00040.1.sm.mk, Zpz_sc01103.1.g00160.1.am.mk, Zpz_sc02677.1.g00020.1.am.mk, Zpz_sc02349.1.g00010.1.am.mk, Zpz_sc00804.1.g00160.1.am.mk, Zpz_sc01501.1.g00080.1.am.mk, Zpz_sc01443.1.g00050.1.sm.mkhc, Zpz_sc00048.1.g00330.1.sm.mkhc, Zpz_sc00796.1.g00180.1.am.mk, Zpz_sc00886.1.g00110.1.am.mk, Zpz_sc00088.1.g00430.1.am.mk, Zpz_sc00267.1.g00040.1.am.mk, Zpz_sc00849.1.g00190.1.am.mk, Zpz_sc00606.1.g00110.1.sm.mk, Zpz_sc01937.1.g00110.1.am.mk, Zpz_sc02271.1.g00050.1.sm.mk,
Zpz_sc00042.1.g00420.1.am.mk, Zpz_sc00802.1.g00320.1.am.mk, Zpz_sc05098.1.g00010.1.am.mk, Zpz_sc00339.1.g00330.1.es.mkhc, Zpz_sc01095.1.g00240.1.am.mk, Zpz_sc02253.1.g00080.1.am.mk, Zpz_sc00040.1.g00370.1.sm.mkhc, Zpz_sc05111.1.g00010.1.am.mk, Zpz_sc02811.1.g00020.1.am.mk, Zpz_sc00133.1.g00130.1.am.mk, Zpz_sc02348.1.g00020.1.am.mk, Zpz_sc00148.1.g00070.1.sm.mk, Zpz_sc00373.1.g00070.1.sm.mkhc, Zpz_sc00950.1.g00190.1.am.mk, Zpz_sc02910.1.g00040.1.am.mk, Zpz_sc00349.1.g00230.1.es.mkhc, Zpz_sc01730.1.g00100.1.sm.mk, Zpz_sc00514.1.g00200.1.sm.mk, Zpz_sc00110.1.g00250.1.am.mk, Zpz_sc02553.1.g00030.1.am.mk, Zpz_sc02114.1.g00110.1.am.mkhc, Zpz_sc03184.1.g00050.1.am.mk, Zpz_sc00190.1.g00030.1.am.mk, Zpz_sc03391.1.g00020.1.sm.mk, Zpz_sc00982.1.g00210.1.am.mk,
Zpz_sc00953.1.g00070.1.am.mk, Zpz_sc00004.1.g00110.1.sm.mk, Zpz_sc00684.1.g00020.1.am.mk, Zpz_sc02953.1.g00110.1.am.mk, Zpz_sc03212.1.g00030.1.am.mk, Zpz_sc01014.1.g00080.1.am.mk, Zpz_sc02197.1.g00020.1.am.mk, Zpz_sc05776.1.g00010.1.am.mk, Zpz_sc04320.1.g00010.1.sm.mk, Zpz_sc03623.1.g00040.1.am.mk, Zpz_sc00039.1.g00500.1.am.mk, Zpz_sc00080.1.g00190.1.sm.mk, Zpz_sc00801.1.g00050.1.am.mk, Zpz_sc01119.1.g00070.1.am.mk, Zpz_sc00372.1.g00090.1.sm.mkhc, Zpz_sc00267.1.g00260.1.sm.mkhc, Zpz_sc01248.1.g00080.1.sm.mkhc, Zpz_sc01618.1.g00130.1.am.mk, Zpz_sc00965.1.g00110.1.am.mk, Zpz_sc00385.1.g00100.1.am.mk, Zpz_sc01087.1.g00130.1.am.mk, Zpz_sc01391.1.g00060.1.sm.mk, Zpz_sc03234.1.g00010.1.am.mk, Zpz_sc01629.1.g00030.1.sm.mk, Zpz_sc00290.1.g00080.1.am.mk,
Zpz_sc00843.1.g00150.1.sm.mk, Zpz_sc00869.1.g00090.1.am.mk, Zpz_sc00098.1.g00100.1.am.mk, Zpz_sc03460.1.g00010.1.am.mk, Zpz_sc03599.1.g00030.1.am.mk, Zpz_sc01449.1.g00130.1.am.mk, Zpz_sc06378.1.g00010.1.am.mk, Zpz_sc00923.1.g00260.1.sm.mk, Zpz_sc01796.1.g00130.1.sm.mkhc, Zpz_sc01297.1.g00050.1.am.mk, Zpz_sc00188.1.g00480.1.am.mk, Zpz_sc06855.1.g00010.1.am.mk, Zpz_sc01047.1.g00040.1.am.mkhc, Zpz_sc00002.1.g00510.1.am.mk, Zpz_sc00029.1.g01070.1.am.mk, Zpz_sc00915.1.g00160.1.sm.mkhc, Zpz_sc00030.1.g00620.1.sm.mkhc, Zpz_sc00510.1.g00010.1.es.mkhc, Zpz_sc01800.1.g00030.1.am.mk, Zpz_sc00945.1.g00050.1.sm.mk, Zpz_sc00240.1.g00410.1.am.mk, Zpz_sc05969.1.g00020.1.sm.mk, Zpz_sc00231.1.g00140.1.am.mk, Zpz_sc00036.1.g01020.1.sm.mkhc, Zpz_sc03603.1.g00010.1.am.mkhc,
Zpz_sc02505.1.g00080.1.am.mk, Zpz_sc00012.1.g00100.1.am.mk, Zpz_sc00057.1.g00020.1.am.mk, Zpz_sc02844.1.g00040.1.sm.mk, Zpz_sc00070.1.g00150.1.am.mk, Zpz_sc00374.1.g00180.1.am.mk, Zpz_sc05309.1.g00030.1.am.mk, Zpz_sc01760.1.g00010.1.am.mk, Zpz_sc04995.1.g00020.1.am.mk, Zpz_sc00801.1.g00130.1.am.mk, Zpz_sc00332.1.g00040.1.am.mk, Zpz_sc01108.1.g00100.1.sm.mk, Zpz_sc01441.1.g00140.1.am.mk, Zpz_sc00975.1.g00010.1.sm.mk, Zpz_sc01498.1.g00110.1.sm.mk, Zpz_sc00765.1.g00240.1.sm.mk, Zpz_sc01270.1.g00110.1.am.mk, Zpz_sc01235.1.g00030.1.am.mk, Zpz_sc01515.1.g00080.1.am.mk, Zpz_sc03878.1.g00030.1.am.mk, Zpz_sc02762.1.g00030.1.am.mk, Zpz_sc04970.1.g00010.1.sm.mk, Zpz_sc00001.1.g01500.1.am.mk, Zpz_sc00441.1.g00110.1.am.mk, Zpz_sc03966.1.g00030.1.am.mk,
Zpz_sc00123.1.g00290.1.am.mk, Zpz_sc01553.1.g00130.1.am.mk, Zpz_sc00027.1.g00080.1.sm.mkhc, Zpz_sc00787.1.g00020.1.sm.mk, Zpz_sc01226.1.g00030.1.am.mk, Zpz_sc00007.1.g01280.1.am.mk, Zpz_sc04634.1.g00010.1.am.mkhc, Zpz_sc00484.1.g00070.1.sm.mk, Zpz_sc00089.1.g00220.1.sm.mk, Zpz_sc01678.1.g00040.1.am.mk, Zpz_sc00633.1.g00120.1.am.mk, Zpz_sc00048.1.g00470.1.sm.mk, Zpz_sc03906.1.g00040.1.sm.mkhc, Zpz_sc00752.1.g00090.1.am.mk, Zpz_sc01655.1.g00020.1.sm.mk, Zpz_sc00239.1.g00350.1.sm.mk, Zpz_sc01467.1.g00160.1.am.mk, Zpz_sc01187.1.g00070.1.am.mkhc, Zpz_sc00802.1.g00090.1.sm.mkhc, Zpz_sc01433.1.g00030.1.am.mk, Zpz_sc00236.1.g00130.1.am.mk, Zpz_sc00087.1.g00040.1.es.mkhc, Zpz_sc02289.1.g00040.1.am.mk, Zpz_sc03119.1.g00080.1.am.mk, Zpz_sc01397.1.g00010.1.am.mk,
Zpz_sc02398.1.g00060.1.sm.mk, Zpz_sc00006.1.g00450.1.sm.mkhc, Zpz_sc00056.1.g00110.1.am.mk, Zpz_sc02497.1.g00090.1.am.mk, Zpz_sc02460.1.g00020.1.am.mkhc, Zpz_sc05439.1.g00020.1.am.mk, Zpz_sc03025.1.g00010.1.sm.mk, Zpz_sc00034.1.g00250.1.am.mk, Zpz_sc07650.1.g00010.1.am.mk, Zpz_sc02138.1.g00070.1.sm.mk, Zpz_sc00109.1.g00210.1.am.mk, Zpz_sc03468.1.g00030.1.am.mk, Zpz_sc00246.1.g00550.1.sm.mk, Zpz_sc00212.1.g00100.1.am.mk, Zpz_sc00182.1.g00210.1.am.mk, Zpz_sc00687.1.g00060.1.sm.mkhc, Zpz_sc01646.1.g00110.1.sm.mk, Zpz_sc00315.1.g00450.1.sm.mkhc, Zpz_sc02377.1.g00070.1.am.mk, Zpz_sc01359.1.g00090.1.am.mk, Zpz_sc03653.1.g00050.1.am.mk, Zpz_sc00790.1.g00070.1.am.mk, Zpz_sc02810.1.g00010.1.sm.mk, Zpz_sc00324.1.g00140.1.am.mkhc, Zpz_sc03873.1.g00040.1.am.mk,
Zpz_sc00719.1.g00240.1.am.mk, Zpz_sc01515.1.g00120.1.sm.mk, Zpz_sc01163.1.g00170.1.sm.mkhc, Zpz_sc02386.1.g00030.1.sm.mk, Zpz_sc01287.1.g00040.1.am.mk, Zpz_sc03479.1.g00010.1.am.mk, Zpz_sc00515.1.g00150.1.am.mk, Zpz_sc03988.1.g00060.1.am.mkhc, Zpz_sc01260.1.g00130.1.am.mk, Zpz_sc00110.1.g00040.1.am.mkhc, Zpz_sc04002.1.g00010.1.am.mk, Zpz_sc00942.1.g00150.1.am.mk, Zpz_sc04918.1.g00010.1.am.mk, Zpz_sc00454.1.g00040.1.sm.mkhc, Zpz_sc01567.1.g00050.1.sm.mkhc, Zpz_sc00627.1.g00160.1.am.mk, Zpz_sc02752.1.g00040.1.am.mk, Zpz_sc03619.1.g00010.1.am.mk, Zpz_sc01190.1.g00210.1.am.mk, Zpz_sc00826.1.g00120.1.am.mk, Zpz_sc00077.1.g00470.1.sm.mkhc, Zpz_sc00182.1.g00160.1.am.mk, Zpz_sc00243.1.g00510.1.am.mk, Zpz_sc02113.1.g00120.1.am.mk, Zpz_sc00824.1.g00010.1.am.mk,
Zpz_sc00321.1.g00290.1.am.mk, Zpz_sc00802.1.g00330.1.am.mk, Zpz_sc00031.1.g00650.1.sm.mk, Zpz_sc04795.1.g00020.1.am.mk, Zpz_sc01662.1.g00080.1.am.mkhc, Zpz_sc00209.1.g00500.1.am.mk, Zpz_sc01377.1.g00060.1.am.mk, Zpz_sc00660.1.g00230.1.am.mk, Zpz_sc01401.1.g00070.1.sm.mkhc, Zpz_sc00013.1.g00130.1.am.mk, Zpz_sc01093.1.g00120.1.sm.mkhc, Zpz_sc02412.1.g00030.1.am.mk, Zpz_sc00048.1.g00560.1.am.mk, Zpz_sc03153.1.g00050.1.am.mk, Zpz_sc01469.1.g00040.1.am.mk, Zpz_sc01831.1.g00020.1.am.mk, Zpz_sc00121.1.g00070.1.am.mk, Zpz_sc02378.1.g00040.1.am.mk, Zpz_sc03894.1.g00010.1.sm.mk, Zpz_sc00824.1.g00040.1.am.mk, Zpz_sc01669.1.g00020.1.am.mk, Zpz_sc00140.1.g00010.1.sm.mkhc, Zpz_sc00929.1.g00070.1.am.mk, Zpz_sc03189.1.g00060.1.am.mk, Zpz_sc01625.1.g00080.1.sm.mk,
Zpz_sc04405.1.g00030.1.sm.mk, Zpz_sc00388.1.g00020.1.am.mk, Zpz_sc01844.1.g00060.1.sm.mk, Zpz_sc08693.1.g00010.1.sm.mk, Zpz_sc01177.1.g00070.1.am.mk, Zpz_sc00060.1.g00380.1.am.mk, Zpz_sc02450.1.g00020.1.am.mk, Zpz_sc01919.1.g00150.1.sm.mk, Zpz_sc01215.1.g00090.1.am.mk, Zpz_sc00532.1.g00230.1.sm.mkhc, Zpz_sc05207.1.g00010.1.am.mk, Zpz_sc02549.1.g00070.1.am.mk, Zpz_sc00404.1.g00170.1.es.mkhc, Zpz_sc02982.1.g00020.1.sm.mkhc, Zpz_sc01170.1.g00030.1.am.mk, Zpz_sc00787.1.g00150.1.am.mk, Zpz_sc00208.1.g00180.1.am.mk, Zpz_sc00067.1.g00180.1.sm.mk, Zpz_sc00652.1.g00160.1.am.mkhc, Zpz_sc00072.1.g00370.1.am.mk, Zpz_sc04624.1.g00040.1.am.mk, Zpz_sc02586.1.g00030.1.am.mk, Zpz_sc03386.1.g00020.1.am.mk, Zpz_sc03395.1.g00010.1.am.mk, Zpz_sc01125.1.g00020.1.am.mk,
Zpz_sc00479.1.g00070.1.sm.mk, Zpz_sc01551.1.g00150.1.am.mk, Zpz_sc00514.1.g00160.1.sm.mk, Zpz_sc04807.1.g00010.1.am.mk, Zpz_sc01354.1.g00040.1.am.mk, Zpz_sc00002.1.g00320.1.sm.mk, Zpz_sc05099.1.g00010.1.am.mk, Zpz_sc00194.1.g00090.1.sm.mk, Zpz_sc01331.1.g00030.1.am.mk, Zpz_sc03003.1.g00010.1.am.mk, Zpz_sc01725.1.g00080.1.sm.mk, Zpz_sc05681.1.g00010.1.sm.mk, Zpz_sc00103.1.g00420.1.am.mk, Zpz_sc05657.1.g00020.1.am.mk, Zpz_sc01248.1.g00010.1.am.mk, Zpz_sc00004.1.g00990.1.sm.mkhc, Zpz_sc03431.1.g00030.1.sm.mkhc, Zpz_sc02581.1.g00070.1.am.mk, Zpz_sc00592.1.g00020.1.sm.mkhc, Zpz_sc00104.1.g00210.1.sm.mk, Zpz_sc02193.1.g00080.1.am.mk, Zpz_sc00459.1.g00220.1.am.mk, Zpz_sc00060.1.g00890.1.am.mk, Zpz_sc01446.1.g00080.1.am.mk, Zpz_sc01022.1.g00060.1.am.mk,
Zpz_sc02365.1.g00010.1.sm.mk, Zpz_sc02204.1.g00110.1.sm.mkhc, Zpz_sc01185.1.g00160.1.am.mk, Zpz_sc02314.1.g00010.1.am.mk, Zpz_sc02242.1.g00140.1.am.mk, Zpz_sc00166.1.g00080.1.am.mk, Zpz_sc00421.1.g00010.1.sm.mk, Zpz_sc02271.1.g00080.1.am.mk, Zpz_sc00022.1.g00780.1.am.mk, Zpz_sc00407.1.g00260.1.am.mk, Zpz_sc02370.1.g00140.1.am.mk, Zpz_sc00754.1.g00090.1.am.mk, Zpz_sc00181.1.g00060.1.am.mk, Zpz_sc01171.1.g00120.1.am.mk, Zpz_sc01936.1.g00080.1.am.mk, Zpz_sc00418.1.g00290.1.sm.mkhc, Zpz_sc03740.1.g00050.1.am.mk, Zpz_sc00206.1.g00050.1.am.mk, Zpz_sc03503.1.g00020.1.am.mk, Zpz_sc03513.1.g00050.1.sm.mk, Zpz_sc00036.1.g00130.1.am.mk, Zpz_sc01020.1.g00010.1.sm.mkhc, Zpz_sc00030.1.g00150.1.sm.mkhc, Zpz_sc00524.1.g00250.1.sm.mk, Zpz_sc00294.1.g00180.1.sm.mkhc,
Zpz_sc00835.1.g00080.1.sm.mk, Zpz_sc00190.1.g00050.1.sm.mk, Zpz_sc02446.1.g00060.1.am.mk, Zpz_sc00001.1.g02150.1.am.mk, Zpz_sc02635.1.g00090.1.sm.mk, Zpz_sc00811.1.g00080.1.am.mk, Zpz_sc00322.1.g00400.1.es.mkhc, Zpz_sc02804.1.g00010.1.es.mkhc, Zpz_sc00999.1.g00120.1.am.mk, Zpz_sc00046.1.g00550.1.sm.mkhc, Zpz_sc02718.1.g00070.1.am.mk, Zpz_sc00390.1.g00020.1.sm.mkhc, Zpz_sc01422.1.g00130.1.sm.mk, Zpz_sc03405.1.g00040.1.am.mk, Zpz_sc00911.1.g00270.1.sm.mk, Zpz_sc00254.1.g00130.1.sm.mk, Zpz_sc02193.1.g00050.1.am.mk, Zpz_sc00097.1.g00680.1.sm.mk, Zpz_sc06524.1.g00010.1.am.mk, Zpz_sc01087.1.g00090.1.am.mk, Zpz_sc00437.1.g00020.1.am.mk, Zpz_sc00367.1.g00130.1.sm.mkhc, Zpz_sc02607.1.g00100.1.sm.mkhc, Zpz_sc01708.1.g00110.1.am.mk, Zpz_sc01020.1.g00180.1.sm.mkhc,
Zpz_sc02864.1.g00030.1.sm.mk, Zpz_sc01322.1.g00040.1.am.mk, Zpz_sc00021.1.g00050.1.am.mkhc, Zpz_sc02577.1.g00140.1.sm.mkhc, Zpz_sc01486.1.g00030.1.sm.mkhc, Zpz_sc03124.1.g00050.1.sm.mkhc, Zpz_sc04820.1.g00030.1.sm.mk, Zpz_sc00023.1.g00050.1.sm.mkhc, Zpz_sc01582.1.g00020.1.am.mk, Zpz_sc00412.1.g00060.1.am.mk, Zpz_sc04249.1.g00040.1.am.mkhc, Zpz_sc01382.1.g00090.1.sm.mkhc, Zpz_sc00121.1.g00520.1.sm.mk, Zpz_sc04531.1.g00010.1.sm.mk, Zpz_sc02978.1.g00090.1.am.mk, Zpz_sc00032.1.g00470.1.am.mk, Zpz_sc00030.1.g00750.1.am.mk, Zpz_sc01968.1.g00070.1.am.mk, Zpz_sc00065.1.g00350.1.sm.mkhc, Zpz_sc01504.1.g00100.1.sm.mkhc, Zpz_sc00369.1.g00060.1.sm.mkhc, Zpz_sc06705.1.g00010.1.am.mk, Zpz_sc00928.1.g00280.1.sm.mkhc, Zpz_sc00657.1.g00130.1.sm.mk, Zpz_sc00466.1.g00430.1.am.mkhc,
Zpz_sc02721.1.g00020.1.am.mk, Zpz_sc00657.1.g00350.1.sm.mkhc, Zpz_sc00210.1.g00540.1.am.mkhc, Zpz_sc02105.1.g00040.1.am.mk, Zpz_sc00077.1.g00550.1.am.mk, Zpz_sc00827.1.g00020.1.am.mk, Zpz_sc03043.1.g00010.1.am.mk, Zpz_sc04975.1.g00030.1.am.mk, Zpz_sc00387.1.g00180.1.am.mk, Zpz_sc03742.1.g00010.1.am.mk, Zpz_sc02983.1.g00060.1.am.mk, Zpz_sc02997.1.g00110.1.sm.mkhc, Zpz_sc00419.1.g00280.1.am.mk, Zpz_sc00101.1.g00150.1.am.mk, Zpz_sc00865.1.g00300.1.am.mk, Zpz_sc03033.1.g00050.1.am.mk, Zpz_sc00119.1.g00250.1.sm.mkhc, Zpz_sc04143.1.g00010.1.sm.mk, Zpz_sc02265.1.g00090.1.am.mk, Zpz_sc00858.1.g00080.1.am.mk, Zpz_sc00696.1.g00070.1.sm.mk, Zpz_sc03144.1.g00040.1.am.mk, Zpz_sc00588.1.g00190.1.am.mk, Zpz_sc01320.1.g00040.1.am.mk, Zpz_sc00007.1.g01760.1.am.mk,
Zpz_sc05320.1.g00010.1.am.mk, Zpz_sc00088.1.g00250.1.am.mk, Zpz_sc03034.1.g00040.1.am.mk, Zpz_sc03669.1.g00020.1.sm.mk, Zpz_sc00889.1.g00120.1.am.mk, Zpz_sc00394.1.g00230.1.sm.mk, Zpz_sc00512.1.g00200.1.am.mk, Zpz_sc01390.1.g00040.1.sm.mk, Zpz_sc03804.1.g00040.1.am.mk, Zpz_sc03389.1.g00030.1.am.mk, Zpz_sc02502.1.g00020.1.sm.mkhc, Zpz_sc02259.1.g00130.1.am.mk, Zpz_sc01981.1.g00020.1.am.mk, Zpz_sc01855.1.g00080.1.am.mk, Zpz_sc00003.1.g02040.1.sm.mkhc, Zpz_sc03146.1.g00030.1.am.mk, Zpz_sc00026.1.g00920.1.am.mk, Zpz_sc01188.1.g00050.1.am.mk, Zpz_sc03142.1.g00010.1.am.mk, Zpz_sc00566.1.g00040.1.am.mk, Zpz_sc01064.1.g00160.1.am.mk, Zpz_sc00226.1.g00150.1.am.mk, Zpz_sc00658.1.g00080.1.am.mk, Zpz_sc03716.1.g00010.1.am.mk, Zpz_sc00265.1.g00140.1.am.mk
